Inositol phosphate metabolism in Propionibacterium acidipropionici ATCC 4875
Subsystem of AGORA2 Propionibacterium acidipropionici ATCC 4875, a genome-scale metabolic model of Propionibacterium acidipropionici ATCC 4875, version 2.01. It holds 7 reactions and 12 genes.
Reactions are grouped by the subsystem they have in other AGORA2 strains.

1. inositol 2 dehydrogenase (INS2D), EC 1.1.1.18
   myo-inositol + NAD+ -> 2-Inosose + H+ + NADH  (cytoplasm)
   Genes: g.25121.CDS.249 or g.25121.CDS.3262 or g.25121.CDS.526 or g.25121.CDS.3276 or g.25121.CDS.3103

2. 2-Inosose dehydratase (2INSD), EC 4.2.1.44
   2-Inosose -> D-2,3-Diketo 4-deoxy-epi-inositol + H2O  (cytoplasm)
   Genes: g.25121.CDS.3167 or g.25121.CDS.3345

3. D-2,3-Diketo 4-deoxy-epi-inositol dehydratase (DKDID), EC 3.7.1
   D-2,3-Diketo 4-deoxy-epi-inositol + H2O -> 2-deoxy-5-keto-D-gluconic acid + H+  (cytoplasm)
   Genes: g.25121.CDS.84

4. 5-deoxy-glucuronate isomerase (EC 5.3.1.-) (5DGCLURI), EC 5.3.1.30
   5-Deoxy glucuronic acid <-> 2-deoxy-5-keto-D-gluconic acid  (cytoplasm)
   Genes: g.25121.CDS.821

5. 2-Deoxy-5-Keto-D-gluconate kinase (D5KGK), EC 2.7.1.92
   ATP + 2-deoxy-5-keto-D-gluconic acid -> ADP + 6-phosphonato-5-dehydro-2-deoxy-D-gluconate(3-) + H+  (cytoplasm)
   Genes: g.25121.CDS.821 and g.25121.CDS.665

6. 2-Deoxy-5-keto-D-gluconate 6-phosphate aldolase (D5KGPA), EC 4.1.2.29
   6-phosphonato-5-dehydro-2-deoxy-D-gluconate(3-) -> Dihydroxyacetone phosphate + 3-oxopropanoate  (cytoplasm)
   Genes: g.25121.CDS.189

7. D-2,3-Dikety 4-deoxy-epi-inisitol dehydratase (DKDID2), EC 3.7.1.22
   D-2,3-Diketo 4-deoxy-epi-inositol + H2O -> 5-Deoxy glucuronic acid + H+  (cytoplasm)
   Genes: g.25121.CDS.84 or g.25121.CDS.353